Fatty acid beta-oxidation in Psychrosphaera saromensis

Class: Lipid metabolism. Proteins placed by automatic annotation (unreviewed entries).

Member: long-chain-acyl-CoA dehydrogenase (EC 1.3.8.8); medium-chain acyl-CoA dehydrogenase (EC 1.3.8.7). Genes: BTO11_04055 (A0A2S7USE1)
  a long-chain 2,3-saturated fatty acyl-CoA + oxidized [electron-transfer flavoprotein] + H(+) = a long-chain (2E)-enoyl-CoA + reduced [electron-transfer flavoprotein] [RHEA:17721]
  a medium-chain 2,3-saturated fatty acyl-CoA + oxidized [electron-transfer flavoprotein] + H(+) = a medium-chain (2E)-enoyl-CoA + reduced [electron-transfer flavoprotein] [RHEA:14477]
Member: acetyl-CoA C-acyltransferase (EC 2.3.1.16). Genes: fadI (BTO11_14830, A0A2S7UYI5)
  an acyl-CoA + acetyl-CoA = a 3-oxoacyl-CoA + CoA [RHEA:21564]
Member: 3-hydroxyacyl-CoA dehydrogenase (EC 1.1.1.35). Genes: BTO11_03680 (A0A2S7US75), BTO11_14825 (A0A2S7UXT1)
  a (3S)-3-hydroxyacyl-CoA + NAD(+) = a 3-oxoacyl-CoA + NADH + H(+) [RHEA:22432]
